EMBL GEMs Mobilicoccus pelagius NBRC 104925: Cofactor and Prosthetic Group Biosynthesis
Organism: Mobilicoccus pelagius NBRC 104925
113 reactions and 93 genes.
The model file names no subsystems; reactions are grouped by the subsystem or pathway that their identifiers have in BiGG, VMH, KEGG or MetaCyc, so a group may be only a fragment of its pathway.

1. 4-aminobenzoate synthase (ADCL), EC 4.1.3.38
   4-amino-4-deoxychorismate → 4-Aminobenzoate + H+ + Pyruvate  (cytosol)
   Genes: WP_009760550.1 or WP_040634739.1

2. 1-deoxy-D-xylulose 5-phosphate synthase (DXPS), EC 2.2.1.7
   Glyceraldehyde 3-phosphate + H+ + Pyruvate → CO2 + 1-deoxy-D-xylulose 5-phosphate  (cytosol)
   Genes: WP_009483260.1

3. 1-deoxy-D-xylulose reductoisomerase (DXPRIi), EC 1.1.1.267
   1-deoxy-D-xylulose 5-phosphate + H+ + NADPH → 2-C-methyl-D-erythritol 4-phosphate + NADP+  (cytosol)
   Genes: WP_009481379.1

4. 2-C-methyl-D-erythritol 4-phosphate cytidylyltransferase (MEPCT), EC 2.7.7.60
   2-C-methyl-D-erythritol 4-phosphate + CTP + H+ → 4-(cytidine 5'-diphospho)-2-C-methyl-D-erythritol + Diphosphate  (cytosol)
   Genes: WP_040632297.1

5. 4-(cytidine 5'-diphospho)-2-C-methyl-D-erythritol kinase (CDPMEK), EC 2.7.1.148
   4-(cytidine 5'-diphospho)-2-C-methyl-D-erythritol + ATP → 2-phospho-4-(cytidine 5'-diphospho)-2-C-methyl-D-erythritol + ADP + H+  (cytosol)
   Genes: WP_009482577.1

6. 2-C-methyl-D-erythritol 2,4-cyclodiphosphate synthase (MECDPS), EC 4.6.1.12
   2-phospho-4-(cytidine 5'-diphospho)-2-C-methyl-D-erythritol → 2-C-methyl-D-erythritol 2,4-cyclodiphosphate + CMP  (cytosol)
   Genes: WP_009481071.1

7. 2C-methyl-D-erythritol 2,4 cyclodiphosphate dehydratase (MECDPDH2)
   2-C-methyl-D-erythritol 2,4-cyclodiphosphate + NADH → 1-hydroxy-2-methyl-2-(E)-butenyl 4-diphosphate + H2O + NAD+  (cytosol)
   Genes: WP_040632603.1

8. 1-hydroxy-2-methyl-2-(E)-butenyl 4-diphosphate reductase (dmpp) (DMPPS), EC 1.17.1.2
   H+ + 1-hydroxy-2-methyl-2-(E)-butenyl 4-diphosphate + NADH → Dimethylallyl diphosphate + H2O + NAD+  (cytosol)
   Genes: WP_009483019.1 or WP_040633372.1

9. Dimethylallyltranstransferase (DMATT), EC 2.5.1.1
   Dimethylallyl diphosphate + Isopentenyl diphosphate → Geranyl diphosphate + Diphosphate  (cytosol)
   Genes: WP_009481824.1 or WP_009483318.1 or WP_051992342.1

10. Geranyltranstransferase (GRTT), EC 2.5.1.10
   Geranyl diphosphate + Isopentenyl diphosphate → Farnesyl diphosphate + Diphosphate  (cytosol)
   Genes: WP_009481824.1 or WP_009482514.1 or WP_009483318.1

11. Heme O synthase (HEMEOS), EC 2.5.1.-
   Farnesyl diphosphate + H2O + Protoheme → Heme O + Diphosphate  (cytosol)

12. Octaprenyl pyrophosphate synthase (OCTDPS), EC 2.5.1.90
   Farnesyl diphosphate + 5 Isopentenyl diphosphate → All-trans-Octaprenyl diphosphate + 5 Diphosphate  (cytosol)
   Genes: WP_009481824.1

13. 1,4-dihydroxy-2-naphthoate octaprenyltransferase (DHNAOT)
   1,4-Dihydroxy-2-naphthoate + All-trans-Octaprenyl diphosphate → 2-Demethylmenaquinone 8 + CO2 + H+ + Diphosphate  (cytosol)
   Genes: WP_009482424.1

14. Isopentenyl-diphosphate D-isomerase (IPDDI), EC 5.3.3.2
   Isopentenyl diphosphate ⇌ Dimethylallyl diphosphate  (cytosol)
   Genes: WP_009482682.1

15. 1-hydroxy-2-methyl-2-(E)-butenyl 4-diphosphate reductase (ipdp) (IPDPS), EC 1.17.1.2
   H+ + 1-hydroxy-2-methyl-2-(E)-butenyl 4-diphosphate + NADH → H2O + Isopentenyl diphosphate + NAD+  (cytosol)
   Genes: WP_009483019.1 or WP_040633372.1

16. Pyridoxine 5'-phosphate synthase (PDX5PS)
   1-deoxy-D-xylulose 5-phosphate + NAD+ + O-Phospho-4-hydroxy-L-threonine → CO2 + H+ + 2 H2O + NADH + Pyridoxine 5'-phosphate + Phosphate  (cytosol)

17. Pyridoxine 5'-phosphate oxidase (PDX5POi), EC 1.4.3.5
   O2 + Pyridoxine 5'-phosphate → Hydrogen peroxide + Pyridoxal 5'-phosphate  (cytosol)
   Genes: WP_009483470.1

18. Alanine transaminase (ALATA_L2)
   L-Alanine + Pyridoxal 5'-phosphate → Pyridoxamine 5'-phosphate + Pyruvate  (cytosol)

19. Hypothetical enyme (HYPOE), EC 3.1.3.74
   H2O + Pyridoxamine 5'-phosphate → Phosphate + Pyridoxamine  (cytosol)
   Genes: WP_009483649.1

20. Pyridoxal 5-phosphate phosphatase (PYDXPP), EC 3.1.3.74
   H2O + Pyridoxal 5'-phosphate → Phosphate + Pyridoxal  (cytosol)
   Genes: WP_009482260.1 or WP_009483649.1 or WP_009483661.1

21. Pyridoxal kinase (PYDXK), EC 2.7.1.35
   ATP + Pyridoxal → ADP + H+ + Pyridoxal 5'-phosphate  (cytosol)

22. Pyridoxine 5-phosphate phosphatase (PDXPP), EC 3.1.3.74
   H2O + Pyridoxine 5'-phosphate → Phosphate + Pyridoxine  (cytosol)
   Genes: WP_009482260.1 or WP_009483649.1

23. Thiazole phosphate synthesis (THZPSN)
   ATP + L-Cysteine + 1-deoxy-D-xylulose 5-phosphate + L-Tyrosine → 4-Methyl-5-(2-phosphoethyl)-thiazole + L-Alanine + AMP + CO2 + H+ + H2O + Diphosphate + 4-Hydroxy-benzyl alcohol  (cytosol)
   Genes: WP_009482642.1 or WP_009482644.1

24. Thiamine-phosphate diphosphorylase (TMPPP), EC 2.5.1.3
   2-Methyl-4-amino-5-hydroxymethylpyrimidine diphosphate + 4-Methyl-5-(2-phosphoethyl)-thiazole + H+ → Diphosphate + Thiamin monophosphate  (cytosol)
   Genes: WP_009482641.1 or WP_009483204.1

25. Thiamine-phosphate kinase (TMPK), EC 2.7.4.16
   ATP + Thiamin monophosphate → ADP + Thiamine diphosphate  (cytosol)
   Genes: WP_009481161.1

26. 2-oxoglutarate decarboxylase (OXGDC2), EC 4.1.1.71
   2-Oxoglutarate + H+ + Thiamine diphosphate → CO2 + Succinate semialdehyde-thiamin diphosphate anion  (cytosol)
   Genes: WP_083841749.1

27. 2-succinyl-6-hydroxy-2,4-cyclohexadiene 1-carboxylate synthase (SHCHCS2)
   Isochorismate + Succinate semialdehyde-thiamin diphosphate anion → 2-Succinyl-6-hydroxy-2,4-cyclohexadiene-1-carboxylate + Pyruvate + Thiamine diphosphate  (cytosol)
   Genes: WP_083841749.1

28. O-succinylbenzoate-CoA synthase (SUCBZS), EC 4.2.1.113
   2-Succinyl-6-hydroxy-2,4-cyclohexadiene-1-carboxylate → H2O + O-Succinylbenzoate  (cytosol)
   Genes: WP_009760505.1 or WP_009760582.1

29. O-succinylbenzoate-CoA ligase (SUCBZL), EC 6.2.1.26
   ATP + CoA + O-Succinylbenzoate → AMP + Diphosphate + O-Succinylbenzoyl-CoA  (cytosol)
   Genes: WP_009482422.1

30. Naphthoate synthase (NPHS), EC 4.1.3.36
   O-Succinylbenzoyl-CoA → CoA + 1,4-Dihydroxy-2-naphthoate  (cytosol)
   Genes: WP_009482419.1

31. Thiamin pyrophosphatase (TDP), EC 3.6.1.15
   H2O + Thiamine diphosphate → H+ + Phosphate + Thiamin monophosphate  (cytosol)
   Genes: WP_009482750.1

32. Acidphosphatase (THMDP), EC 3.1.3.2
   2 H2O + Thiamine diphosphate → H+ + 2 Phosphate + Thiamin  (cytosol)

33. 4-amino-2-methyl-5-phosphomethylpyrimidine synthetase (AMPMS)
   5-amino-1-(5-phospho-D-ribosyl)imidazole + H2O → 4-Amino-2-methyl-5-phosphomethylpyrimidine + 2 Formate + 4 H+  (cytosol)
   Genes: WP_051992225.1

34. Phosphomethylpyrimidine kinase (PMPK), EC 2.7.4.7
   4-Amino-2-methyl-5-phosphomethylpyrimidine + ATP → 2-Methyl-4-amino-5-hydroxymethylpyrimidine diphosphate + ADP  (cytosol)
   Genes: WP_009483203.1 or WP_009483204.1 or WP_009760523.1

35. 2-Methyl-4-amino-5-hydroxymethylpyrimidine diphosphatase (2MAHMP)
   2-Methyl-4-amino-5-hydroxymethylpyrimidine diphosphate + H2O → 4-Amino-2-methyl-5-phosphomethylpyrimidine + H+ + Phosphate  (cytosol)
   Genes: WP_009482750.1

36. 4-amino-2-methyl-5-phosphomethylpyrimidine synthetase (AMPMS2)
   5-amino-1-(5-phospho-D-ribosyl)imidazole + H2O + NAD+ → 4-Amino-2-methyl-5-phosphomethylpyrimidine + 2 Formate + 3 H+ + NADH  (cytosol)
   Genes: WP_051992225.1

37. Biotin synthase (BTS3r), EC 2.8.1.6
   Dethiobiotin + 2 Sulfur ⇌ Biotin + Hydrogen sulfide  (cytosol)
   Genes: WP_009482918.1

38. Cobinamide adenyltransferase (CBIAT), EC 2.5.1.17
   ATP + Cobinamide + H+ ⇌ Adenosyl cobinamide + Inorganic triphosphate  (cytosol)
   Genes: WP_009483360.1

39. Cob(I)alamin adenosyltransferase (CBLAT), EC 2.5.1.17
   ATP + Cob(I)alamin + H+ ⇌ Adenosylcobalamin + Inorganic triphosphate  (cytosol)
   Genes: WP_009483360.1

40. Cobinamide adenyltransferase (CBIAT_DELETE)
   ATP + Cobinamide + H2O → Adenosyl cobinamide + Phosphate + Diphosphate  (cytosol)

41. Cob(I)alamin adenosyltransferase (CBLAT_DELETE), EC 2.5.1.17
   ATP + Cob(I)alamin + H2O → Adenosylcobalamin + Phosphate + Diphosphate  (cytosol)

42. Cyclic pyranopterin monophosphate synthase (CPMPS), EC 4.1.99.18
   GTP + H2O → Cyclic pyranopterin monophosphate + Diphosphate  (cytosol)
   Genes: WP_009482600.1 and WP_009482957.1

43. Molybdopterin synthase (MPTS)
   Cyclic pyranopterin monophosphate + Cu2+ + 2 MoaD Protein with thiocarboxylate → 5 H+ + 2 MoaD Protein with carboxylate + Molybdopterin  (cytosol)

44. Molybdopterin synthase sulfurylase (MPTSS)
   ATP + H+ + MoaD Protein with carboxylate → MoaD Protein with bound AMP + Diphosphate  (cytosol)

45. MoaD sulfuration (nadh, assumed) (MOADSUx)
   IscS with bound sulfur + MoaD Protein with bound AMP + NADH → AMP + IscS sulfur acceptor protein + MoaD Protein with thiocarboxylate + NAD+  (cytosol)

46. ISC Cysteine desulfuration (ICYSDS)
   L-Cysteine + IscS sulfur acceptor protein → L-Alanine + IscS with bound sulfur  (cytosol)
   Genes: WP_009481953.1

47. Molybdopterin adenylyltransferase (MPTAT), EC 2.7.7.75
   ATP + H+ + Molybdopterin → Adenylated molybdopterin + Diphosphate  (cytosol)
   Genes: WP_009482599.1

48. Bis-molybdenum cofactor synthase (BMOCOS)
   Molybdenum cofactor + Adenylated molybdopterin → AMP + Bis-molybdenum cofactor + Cu2+  (cytosol)
   Genes: WP_009482601.1

49. Bis-molybdopterin guanine dinucleotide synthase (single GDP) (BMOGDS1)
   Bis-molybdenum cofactor + GTP + H+ → Bis-molybdopterin mono-guanine dinucleotide + Diphosphate  (cytosol)
   Genes: WP_083841891.1

50. Bis-molybdopterin guanine dinucleotide synthase (BMOGDS2)
   Bis-molybdopterin mono-guanine dinucleotide + GTP + H+ → Bis-molybdopterin guanine dinucleotide + Diphosphate  (cytosol)
   Genes: WP_083841891.1

51. Molybdenum cofactor synthase (MOCOS)
   2 H+ + Molybdate + Adenylated molybdopterin → AMP + Cu2+ + H2O + Molybdenum cofactor  (cytosol)
   Genes: WP_009482601.1

52. 3,4-Dihydroxy-2-butanone-4-phosphate synthase (DB4PS), EC 4.1.99.12
   D-Ribulose 5-phosphate → 3,4-dihydroxy-2-butanone 4-phosphate + Formate + H+  (cytosol)

53. Riboflavin synthase (RBFSa), EC 2.5.1.78
   4-(1-D-Ribitylamino)-5-aminouracil + 3,4-dihydroxy-2-butanone 4-phosphate → 6,7-Dimethyl-8-(1-D-ribityl)lumazine + 2 H2O + Phosphate  (cytosol)
   Genes: WP_009483393.1 and WP_009483396.1

54. Riboflavin synthase (RBFSb), EC 2.5.1.9
   2 6,7-Dimethyl-8-(1-D-ribityl)lumazine → 4-(1-D-Ribitylamino)-5-aminouracil + Riboflavin  (cytosol)
   Genes: WP_009483393.1 and WP_009483396.1

55. Riboflavin kinase (RBFK), EC 2.7.1.26
   ATP + Riboflavin → ADP + FMN + H+  (cytosol)
   Genes: WP_009481920.1 or WP_009482926.1

56. FMN adenylyltransferase (FMNAT), EC 2.7.7.2
   ATP + FMN + H+ → FAD + Diphosphate  (cytosol)
   Genes: WP_009481920.1

57. FMN reductase (FMNRx), EC 1.5.1.42
   FMN + H+ + NADH → Reduced FMN + NAD+  (cytosol)
   Genes: WP_009760545.1

58. Dihydrofolate synthase (DHFS), EC 6.3.2.17
   ATP + Dihydropteroate + L-Glutamate → ADP + 7,8-Dihydrofolate + H+ + Phosphate  (cytosol)
   Genes: WP_009483558.1

59. Dihydrofolate reductase (DHFR), EC 1.5.1.3
   7,8-Dihydrofolate + H+ + NADPH ⇌ NADP+ + 5,6,7,8-Tetrahydrofolate  (cytosol)
   Genes: WP_009481267.1

60. Erythrose 4-phosphate dehydrogenase (E4PD), EC 1.2.1.72
   D-Erythrose 4-phosphate + H2O + NAD+ ⇌ 4-Phospho-D-erythronate + 2 H+ + NADH  (cytosol)

61. Erythronate 4-phosphate (4per) dehydrogenase (PERD), EC 1.1.1.290
   4-Phospho-D-erythronate + NAD+ ⇌ H+ + NADH + 2-Oxo-3-hydroxy-4-phosphobutanoate  (cytosol)

62. O-Phospho-4-hydroxy-L-threonine:2-oxoglutarate aminotransferase (OHPBAT), EC 2.6.1.52
   L-Glutamate + 2-Oxo-3-hydroxy-4-phosphobutanoate ⇌ 2-Oxoglutarate + O-Phospho-4-hydroxy-L-threonine  (cytosol)
   Genes: WP_009482869.1

63. FAD reductase (FADRx), EC 1.5.1.45
   FAD + H+ + NADH → FADH2 + NAD+  (cytosol)
   Genes: WP_009483205.1

64. Gamma-glutamylcysteine synthetase (GLUCYS), EC 6.3.2.2
   ATP + L-Cysteine + L-Glutamate → ADP + Gamma-L-Glutamyl-L-cysteine + H+ + Phosphate  (cytosol)
   Genes: WP_009480903.1

65. Glutathione synthetase (GTHS), EC 6.3.2.3
   ATP + Gamma-L-Glutamyl-L-cysteine + Glycine → ADP + Reduced glutathione + H+ + Phosphate  (cytosol)

66. Glutathione oxidoreductase (GTHOr), EC 1.8.1.7
   Oxidized glutathione + H+ + NADPH ⇌ 2 Reduced glutathione + NADP+  (cytosol)
   Genes: WP_009482364.1

67. Glutathione hydralase (periplasmic) (GTHRDHpp), EC 3.4.19, 3.4.19.13
   Reduced glutathione + H2O → Cys-Gly + L-Glutamate  (periplasm)
   Genes: WP_009480903.1

68. GTP cyclohydrolase I (GTPCI), EC 3.5.4.16
   GTP + H2O → 2-Amino-4-hydroxy-6-(erythro-1,2,3-trihydroxypropyl)dihydropteridine triphosphate + Formate + H+  (cytosol)
   Genes: WP_009482484.1

69. Dihydroneopterin triphosphate pyrophosphatase (DNTPPA), EC 3.6.1.67
   2-Amino-4-hydroxy-6-(erythro-1,2,3-trihydroxypropyl)dihydropteridine triphosphate + H2O → Dihydroneopterin monophosphate + H+ + Diphosphate  (cytosol)
   Genes: WP_009481979.1 or WP_009483467.1 or WP_040632838.1

70. Dihydroneopterin monophosphate dephosphorylase (DNMPPA), EC 3.6.1.-
   Dihydroneopterin monophosphate + H2O → Dihydroneopterin + Phosphate  (cytosol)
   Genes: WP_009481440.1 or WP_040632838.1

71. GTP cyclohydrolase II (25drapp) (GTPCII2), EC 3.5.4.25
   GTP + 3 H2O → 2,5-Diamino-6-(ribosylamino)-4-(3H)-pyrimidinone 5'-phosphate + Formate + 2 H+ + Diphosphate  (cytosol)

72. Diaminohydroxyphosphoribosylaminopryrimidine deaminase (25drapp) (DHPPDA2), EC 3.5.4.26
   2,5-Diamino-6-(ribosylamino)-4-(3H)-pyrimidinone 5'-phosphate + H+ + H2O → 5-Amino-6-(5'-phosphoribosylamino)uracil + Ammonium  (cytosol)
   Genes: WP_009481343.1 or WP_009483397.1

73. 5-amino-6-(5-phosphoribosylamino)uracil reductase (APRAUR), EC 1.1.1.193
   5-Amino-6-(5'-phosphoribosylamino)uracil + H+ + NADPH → 5-Amino-6-(5'-phosphoribitylamino)uracil + NADP+  (cytosol)
   Genes: WP_009481343.1 or WP_009483397.1

74. Pyrimidine phosphatase (PMDPHT), EC 3.1.3.-
   5-Amino-6-(5'-phosphoribitylamino)uracil + H2O → 4-(1-D-Ribitylamino)-5-aminouracil + Phosphate  (cytosol)

75. GTP diphosphokinase (GTPDPK), EC 2.7.6.5
   ATP + GTP → AMP + Guanosine 3'-diphosphate 5'-triphosphate + H+  (cytosol)
   Genes: WP_009481509.1

76. Guanosine 3'-diphosphate 5'-triphosphate 3'-diphosphatase (GDPTPDP), EC 3.1.7.2
   Guanosine 3'-diphosphate 5'-triphosphate + H2O → GTP + Diphosphate  (cytosol)
   Genes: WP_083841815.1

77. Guanosine-5'-triphosphate,3'-diphosphate diphosphatase (GTPDPDP), EC 3.6.1.40
   Guanosine 3'-diphosphate 5'-triphosphate + H2O → H+ + Phosphate + Guanosine 3',5'-bis(diphosphate)  (cytosol)

78. Guanosine-3',5'-bis(diphosphate) 3'-diphosphatase (PPGPPDP), EC 3.1.7.2
   H2O + Guanosine 3',5'-bis(diphosphate) → GDP + Diphosphate  (cytosol)
   Genes: WP_083841815.1

79. Hydroxyethylthiazole kinase (HETZK), EC 2.7.1.50
   4-Methyl-5-(2-hydroxyethyl)-thiazole + ATP → 4-Methyl-5-(2-phosphoethyl)-thiazole + ADP + H+  (cytosol)
   Genes: WP_009483205.1

80. Hydroxymethylpyrimidine kinase (ATP) (HMPK1), EC 2.7.1.49
   4-Amino-5-hydroxymethyl-2-methylpyrimidine + ATP → 4-Amino-2-methyl-5-phosphomethylpyrimidine + ADP + H+  (cytosol)
   Genes: WP_009483203.1 or WP_009483204.1 or WP_009760523.1

81. Isochorismate synthase (ICHORS), EC 5.4.4.2
   Chorismate ⇌ Isochorismate  (cytosol)
   Genes: WP_009481842.1

82. Isochorismatase (ICHORT), EC 3.3.2.1
   H2O + Isochorismate → 2,3-Dihydro-2,3-dihydroxybenzoate + Pyruvate  (cytosol)

83. 2,3-dihydro-2,3-dihydroxybenzoate dehydrogenase (DHBD), EC 1.3.1.28
   2,3-Dihydro-2,3-dihydroxybenzoate + NAD+ ⇌ 2,3-Dihydroxybenzoate + H+ + NADH  (cytosol)
   Genes: WP_009483587.1

84. 2,3-dihydroxybenzoate adenylate synthase (DHBSr), EC 2.7.7.58
   2,3-Dihydroxybenzoate + ATP → (2,3-Dihydroxybenzoyl)adenylate + Diphosphate  (cytosol)

85. Enterochelin synthase (ENTCS)
   3 (2,3-Dihydroxybenzoyl)adenylate + 3 L-seryl-AMP → 6 AMP + Enterochelin + 9 H+  (cytosol)

86. 3-methyl-2-oxobutanoate hydroxymethyltransferase (MOHMT), EC 2.1.2.11
   3-Methyl-2-oxobutanoate + H2O + 5,10-Methylenetetrahydrofolate → 2-Dehydropantoate + 5,6,7,8-Tetrahydrofolate  (cytosol)
   Genes: WP_040633618.1

87. 2-dehydropantoate 2-reductase (DPR), EC 1.1.1.169
   2-Dehydropantoate + H+ + NADPH → NADP+ + (R)-Pantoate  (cytosol)
   Genes: WP_009481190.1

88. Pantothenate synthase (PANTS), EC 6.3.2.1
   Beta-Alanine + ATP + (R)-Pantoate → AMP + H+ + (R)-Pantothenate + Diphosphate  (cytosol)
   Genes: WP_009481498.1 or WP_009482473.1

89. Pantothenate kinase (PNTK), EC 2.7.1.33
   ATP + (R)-Pantothenate → D-4'-Phosphopantothenate + ADP + H+  (cytosol)
   Genes: WP_051992219.1

90. Phosphopantothenate-cysteine ligase (PPNCL2), EC 6.3.2.5
   D-4'-Phosphopantothenate + CTP + L-Cysteine → N-((R)-4-Phosphopantothenoyl)-L-cysteine + CMP + H+ + Diphosphate  (cytosol)
   Genes: WP_009483407.1

91. Phosphopantothenoylcysteine decarboxylase (PPCDC), EC 4.1.1.36
   N-((R)-4-Phosphopantothenoyl)-L-cysteine + H+ → CO2 + Pantetheine 4'-phosphate  (cytosol)
   Genes: WP_009483407.1

92. Pantetheine-phosphate adenylyltransferase (PTPATi), EC 2.7.7.3
   ATP + H+ + Pantetheine 4'-phosphate → Dephospho-CoA + Diphosphate  (cytosol)
   Genes: WP_009481155.1

93. Dephospho-CoA kinase (DPCOAK), EC 2.7.1.24
   ATP + Dephospho-CoA → ADP + CoA + H+  (cytosol)
   Genes: WP_009483017.1

94. NAD diphosphatase (NADDP), EC 3.6.1.9
   H2O + NAD+ → AMP + 2 H+ + NMN  (cytosol)
   Genes: WP_009481202.1 or WP_009482312.1

95. NMN nucleosidase (NMNN), EC 3.2.2.14
   H2O + NMN → H+ + Nicotinamide + Alpha-D-Ribose 5-phosphate  (cytosol)

96. Nicotinamidase (NNAM), EC 3.5.1.19
   H2O + Nicotinamide → Nicotinate + Ammonium  (cytosol)
   Genes: WP_009483484.1

97. NAD kinase (NADK), EC 2.7.1.23
   ATP + NAD+ → ADP + H+ + NADP+  (cytosol)
   Genes: WP_009483471.1

98. NAD synthase (nh3) (NADS1), EC 6.3.1.5
   ATP + Deamino-NAD+ + Ammonium → AMP + H+ + NAD+ + Diphosphate  (cytosol)
   Genes: WP_009482464.1 or WP_009482539.1

99. (L-seryl)adenylate synthase (SERASr)
   ATP + H+ + L-Serine ⇌ Diphosphate + L-seryl-AMP  (cytosol)
   Genes: WP_009482139.1 or WP_009483514.1

100. Coproporphyrinogen oxidase (O2 required) (CPPPGO), EC 1.3.3.3
   Coproporphyrinogen III + 2 H+ + O2 → 2 CO2 + 2 H2O + Protoporphyrinogen IX  (cytosol)
   Genes: WP_009481662.1

101. Protoporphyrinogen oxidase (aerobic) (PPPGO), EC 1.3.3.4
   1.5 O2 + Protoporphyrinogen IX → 3 H2O + Protoporphyrin  (cytosol)
   Genes: WP_009480937.1 or WP_083841847.1

102. Ferrochelatase (FCLT), EC 4.99.1.1
   Fe2+ + Protoporphyrin → 2 H+ + Protoheme  (cytosol)
   Genes: WP_009483281.1

103. Glutamate-1-semialdehyde aminotransferase (G1SAT), EC 5.4.3.8
   L-Glutamate 1-semialdehyde ⇌ 5-Amino-4-oxopentanoate  (cytosol)
   Genes: WP_009482431.1 or WP_009482561.1

104. Porphobilinogen synthase (PPBNGS), EC 4.2.1.24
   2 5-Amino-4-oxopentanoate → H+ + 2 H2O + Porphobilinogen  (cytosol)
   Genes: WP_009482433.1

105. Hydroxymethylbilane synthase (HMBS), EC 4.3.1.8
   H2O + 4 Porphobilinogen → Hydroxymethylbilane + 4 Ammonium  (cytosol)
   Genes: WP_009482435.1

106. Uroporphyrinogen-III synthase (UPP3S), EC 4.2.1.75
   Hydroxymethylbilane → H2O + Uroporphyrinogen III  (cytosol)
   Genes: WP_009482434.1

107. Uroporphyrinogen methyltransferase (UPP3MT), EC 2.1.1.107
   2 S-Adenosyl-L-methionine + Uroporphyrinogen III → 2 S-Adenosyl-L-homocysteine + Dihydrosirohydrochlorin + H+  (cytosol)
   Genes: WP_009483355.1

108. Sirohydrochlorin dehydrogenase (NAD) (SHCHD2), EC 1.3.1.76
   Dihydrosirohydrochlorin + NAD+ → H+ + NADH + Sirohydrochlorin  (cytosol)
   Genes: WP_009483355.1

109. Sirohydrochlorin ferrochelatase (SHCHF), EC 4.99.1.4
   Fe2+ + Sirohydrochlorin → 3 H+ + Siroheme  (cytosol)
   Genes: WP_009483355.1

110. SHCHD3
   Dihydrosirohydrochlorin + NAD+ → H+ + NADH + Sirohydrochlorin 2  (cytosol)
   Genes: WP_009483355.1

111. Uroporphyrinogen decarboxylase (uroporphyrinogen III) (UPPDC1), EC 4.1.1.37
   4 H+ + Uroporphyrinogen III → 4 CO2 + Coproporphyrinogen III  (cytosol)
   Genes: WP_009483254.1

112. Glutamyl-tRNA reductase (GLUTRR), EC 1.2.1.70
   L-Glutamyl-tRNA(Glu) + H+ + NADPH → L-Glutamate 1-semialdehyde + NADP+ + TRNA (Glu)  (cytosol)
   Genes: WP_009482436.1

113. Glutamyl-tRNA synthetase (GLUTRS), EC 6.1.1.24
   ATP + L-Glutamate + TRNA (Glu) → AMP + L-Glutamyl-tRNA(Glu) + Diphosphate  (cytosol)
   Genes: WP_009481181.1

Genes: WP_009482750.1, WP_009760550.1, WP_040634739.1, WP_051992225.1, WP_009481343.1, WP_009483397.1, WP_009482601.1, WP_083841891.1, WP_009482918.1, WP_009483360.1, WP_009482577.1, WP_009482600.1, WP_009482957.1, WP_009481662.1, WP_009483587.1, WP_009481267.1, WP_009483558.1, WP_009482424.1, WP_009481824.1, WP_009483318.1, WP_051992342.1, WP_009483019.1, WP_040633372.1, WP_009481440.1, WP_040632838.1, WP_009481979.1, WP_009483467.1, WP_009483017.1, WP_009481190.1, WP_009481379.1, WP_009483260.1, WP_009483205.1, WP_009483281.1, WP_009481920.1, WP_009760545.1, WP_009482431.1, WP_009482561.1, WP_083841815.1, WP_009480903.1, WP_009482436.1, WP_009481181.1, WP_009482514.1, WP_009482364.1, WP_009482484.1, WP_009481509.1, WP_009482435.1, WP_009483203.1, WP_009483204.1, WP_009760523.1, WP_009483649.1, WP_009481842.1, WP_009481953.1, WP_009482682.1, WP_040632603.1, WP_009481071.1, WP_040632297.1, WP_040633618.1, WP_009482599.1, WP_009481202.1, WP_009482312.1, WP_009483471.1, WP_009482464.1, WP_009482539.1, WP_009483484.1, WP_009482419.1, WP_009482869.1, WP_083841749.1, WP_009481498.1, WP_009482473.1, WP_009483470.1, WP_009482260.1, WP_051992219.1, WP_009482433.1, WP_009483407.1, WP_009480937.1, WP_083841847.1, WP_009481155.1, WP_009483661.1, WP_009482926.1, WP_009483393.1, WP_009483396.1, WP_009482139.1, WP_009483514.1, WP_009483355.1, WP_009482422.1, WP_009760505.1, WP_009760582.1, WP_009482642.1, WP_009482644.1, WP_009481161.1, WP_009482641.1, WP_009482434.1, WP_009483254.1